A KEGG organism pathway
Organism: Streptomyces platensis (Prokaryotes > Bacteria > Actinomycetota > Streptomyces)
The steps and any description are KEGG's general ones. This genome's genes are matched to them by orthology.
Only part of this genome's gene assignments is listed here.

[Reaction sequence 1]
1. Pretetramid => 6-Methylpretetramide. S-Adenosyl-L-methionine + Pretetramid <=> S-Adenosyl-L-homocysteine + 6-Methylpretetramide (R09189, EC 2.1.1.-). Catalysed by C-methyltransferase: CP981_04075, CP981_34505.
2. 6-Methylpretetramide => 4-Hydroxy-6-methylpretetramide. 6-Methylpretetramide + NADPH + Oxygen + H+ <=> 4-Hydroxy-6-methylpretetramide + NADP+ + H2O (R05463, EC 1.14.13.232). Catalysed by 6-methylpretetramide 4-monooxygenase: CP981_34510.
3. 4-Hydroxy-6-methylpretetramide => 4-Keto-anhydrotetracycline. 4-Hydroxy-6-methylpretetramide + NADPH + Oxygen + H+ <=> 4-Keto-anhydrotetracycline + NADP+ + H2O (R05462, EC 1.14.13.233). Catalysed by 6-methylpretetramide 4-monooxygenase / 4-hydroxy-6-methylpretetramide 12a-monooxygenase: CP981_34475.
Alternative to steps 2-3: 6-Methylpretetramide => 4-Keto-anhydrotetracycline. 6-Methylpretetramide + 2 NADPH + 2 H+ + 2 Oxygen <=> 4-Keto-anhydrotetracycline + 2 NADP+ + 2 H2O (R09190, EC 1.14.13.232, 1.14.13.233). Catalysed by 6-methylpretetramide 4-monooxygenase / 4-hydroxy-6-methylpretetramide 12a-monooxygenase: CP981_34475.
4. 4-Keto-anhydrotetracycline <=> 4-Amino-anhydrotetracycline (R09197). Catalysed by aminotransferase: dapC (CP981_34455).
5. 4-Amino-anhydrotetracycline => Anhydrotetracycline. 4-Amino-anhydrotetracycline + 2 S-Adenosyl-L-methionine <=> Anhydrotetracycline + 2 S-Adenosyl-L-homocysteine (R09191, EC 2.1.1.335). Catalysed by 4-amino-anhydrotetracycline N4-methyltransferase: CP981_34440.
6. Anhydrotetracycline => 5a,11a-Dehydrotetracycline. Anhydrotetracycline + Oxygen + NADPH + H+ <=> 5a,11a-Dehydrotetracycline + NADP+ + H2O (R04060, EC 1.14.13.38). Catalysed by anhydrotetracycline 6-monooxygenase / 5a,11a-dehydrotetracycline 5-monooxygenase: CP981_34445.
7. 5a,11a-Dehydrotetracycline => Tetracycline. Tetracycline + Coenzyme F420 <=> 5a,11a-Dehydrotetracycline + Reduced coenzyme F420 (R05459, EC 1.3.98.4). Catalysed by 5a,11a-dehydrotetracycline reductase: CP981_34450.
8. From the product of step 6: 5a,11a-Dehydrotetracycline => 5a,11a-Dehydrooxytetracycline. 5a,11a-Dehydrotetracycline + NADPH + H+ + Oxygen <=> 5a,11a-Dehydrooxytetracycline + NADP+ + H2O (R09198, EC 1.14.13.234). Catalysed by anhydrotetracycline 6-monooxygenase / 5a,11a-dehydrotetracycline 5-monooxygenase: CP981_34445.
9. 5a,11a-Dehydrooxytetracycline => Oxytetracycline. Oxytetracycline + Coenzyme F420 <=> 5a,11a-Dehydrooxytetracycline + Reduced coenzyme F420 (R09192, EC 1.3.98.4). Catalysed by 5a,11a-dehydrotetracycline reductase: CP981_34450.

[Further reactions]
(S)-Hemiketal => (S)-DNPA. (S)-Hemiketal <=> (S)-DNPA + H2O (R09308, EC 4.2.1.-). Catalysed by actinorhodin biosynthesis protein ActVIA: CP981_11565.
FMN => Reduced FMN. Reduced FMN + NAD+ <=> FMN + NADH + H+ (R05705, EC 1.5.1.-). Catalysed by flavin reductase ActVB: CP981_11505, CP981_35180.
Nonaketamide monocyclic intermediate <=> Nonaketamide tricyclic intermediate (R09188). Catalysed by cyclase: CP981_34465.
7,9,12-Octaketide intermediate 3 => Octaketide bicyclic intermediate. 7,9,12-Octaketide intermediate 3 <=> Octaketide bicyclic intermediate + H2O (R09305, EC 4.-.-.-). Catalysed by cyclase: CP981_08290.
7,9,12-Decaketide intermediate 3 <=> Deoxynogalonate (R09325). Catalysed by cyclase: CP981_34465.
7,9,12-Decaketide intermediate 6 <=> 12-Deoxyaklanonic acid (R09326). Catalysed by cyclase: CP981_34465.
7,12-Decaketide intermediate 1 <=> Decaketide tricyclic intermediate (R09350). Catalysed by cyclase: CP981_34465.

[Other genes on the map]
CP981_13855: flavin reductase [K21297; EC 1.5.1.36]
CP981_21750: flavin reductase [K21297; EC 1.5.1.36]

Name of this pathway: Biosynthesis of type II polyketide products - Streptomyces platensis
KEGG pathway spla01057
Class: Metabolism > Metabolism of terpenoids and polyketides

[Modules complete in this genome]
Tetracycline/oxytetracycline biosynthesis, pretetramide => tetracycline/oxytetracycline (M00780)
